Coenzyme metabolism > chlorophyll metabolism > chlorophyll catabolism > chlorophyll b reductase complex > component NOL
Musa acuminata, MapMan bin assignment (PLAZA 5.0)

Identifier: 7.13.2.4.2
Parent bin: Coenzyme metabolism > chlorophyll metabolism > chlorophyll catabolism > chlorophyll b reductase complex

Genes assigned to this bin (1):
- Ma02_g04990
